MapMan bin: Vesicle trafficking > post-Golgi trafficking > target membrane fusion > regulation > tethering factor (TNO1)
Species: Trochodendron aralioides
Database: MapMan bin assignment (PLAZA 5.0)
Identifier: 22.3.5.2.2
Parent bin: Vesicle trafficking > post-Golgi trafficking > target membrane fusion > regulation

Genes assigned to this bin (1):
- TAR371G0312
